# Pentose phosphate pathway - Carya illinoinensis (pecan)
KEGG pathway cill00030
Organism: Carya illinoinensis (pecan) (Eukaryotes > Plants > Eudicots > Walnut family)
Projected from a reference pathway through KEGG orthologs, so not all of it need apply to this organism.
Class: Metabolism > Carbohydrate metabolism

Pentose phosphate pathway (Pentose phosphate cycle) (module M00004, complete in this genome):
1) beta-D-Glucose 6-phosphate => D-Glucono-1,5-lactone 6-phosphate. beta-D-Glucose 6-phosphate + NADP+ <=> D-Glucono-1,5-lactone 6-phosphate + NADPH + H+ (R02736, EC 1.1.1.363, 1.1.1.49). Catalysed by glucose-6-phosphate 1-dehydrogenase: 122311056, 122313648, 122302703, 122316738, 122305489, 122306162, 122307532. Alternatively: beta-D-Glucose 6-phosphate + NAD+ <=> D-Glucono-1,5-lactone 6-phosphate + NADH + H+ (R10907, EC 1.1.1.363). Catalysed by glucose-6-phosphate 1-dehydrogenase: 122311056, 122313648, 122302703, 122316738, 122305489, 122306162, 122307532.
2) D-Glucono-1,5-lactone 6-phosphate => 6-Phospho-D-gluconate. D-Glucono-1,5-lactone 6-phosphate + H2O <=> 6-Phospho-D-gluconate (R02035, EC 3.1.1.31). Catalysed by 6-phosphogluconolactonase: 122311540, 122311848, 122299016, 122313207, 122313620, 122316185.
3) 6-Phospho-D-gluconate => D-Ribulose 5-phosphate. 6-Phospho-D-gluconate + NADP+ <=> D-Ribulose 5-phosphate + CO2 + NADPH + H+ (R01528, EC 1.1.1.44). Catalysed by 6-phosphogluconate dehydrogenase: 122310621, 122281609, 122282295, 122302960, 122302985, 122289905. Alternatively: 6-Phospho-D-gluconate + NAD+ <=> D-Ribulose 5-phosphate + CO2 + NADH + H+ (R10221, EC 1.1.1.343). Catalysed by 6-phosphogluconate dehydrogenase: 122310621, 122281609, 122282295, 122302960, 122302985, 122289905.
4) D-Ribulose 5-phosphate <=> D-Xylulose 5-phosphate (R01529, EC 5.1.3.1). Catalysed by ribulose-phosphate 3-epimerase: 122281153, 122306598.
5) From the product of step 3: D-Ribulose 5-phosphate <=> D-Ribose 5-phosphate. D-Ribose 5-phosphate <=> D-Ribulose 5-phosphate (R01056, EC 5.3.1.6). Catalysed by ribose 5-phosphate isomerase A: 122278277, 122313951, 122316783, 122308833.
6) D-Ribose 5-phosphate + D-Xylulose 5-phosphate <=> Sedoheptulose 7-phosphate + D-Glyceraldehyde 3-phosphate. Sedoheptulose 7-phosphate + D-Glyceraldehyde 3-phosphate <=> D-Ribose 5-phosphate + D-Xylulose 5-phosphate (R01641, EC 2.2.1.1). Catalysed by transketolase: 122301248, 122287340.
7) Sedoheptulose 7-phosphate + D-Glyceraldehyde 3-phosphate <=> D-Erythrose 4-phosphate + D-Fructose 6-phosphate (R08575, EC 2.2.1.2). Catalysed by transaldolase: 122310884, 122313417, 122281480.
8) D-Erythrose 4-phosphate + D-Xylulose 5-phosphate <=> D-Fructose 6-phosphate + D-Glyceraldehyde 3-phosphate. D-Fructose 6-phosphate + D-Glyceraldehyde 3-phosphate <=> D-Erythrose 4-phosphate + D-Xylulose 5-phosphate (R01067, EC 2.2.1.1). Catalysed by transketolase: 122301248, 122287340.
9) D-Fructose 6-phosphate <=> alpha-D-Glucose 6-phosphate. alpha-D-Glucose 6-phosphate <=> D-Fructose 6-phosphate (R13199, EC 5.3.1.9). Catalysed by glucose-6-phosphate isomerase: 122295435, 122315907.
10) alpha-D-Glucose 6-phosphate <=> beta-D-Glucose 6-phosphate (R02739, EC 5.3.1.9). Catalysed by glucose-6-phosphate isomerase: 122295435, 122315907.

Further reactions:
D-Fructose 6-phosphate => D-Fructose 1,6-bisphosphate. ATP + D-Fructose 6-phosphate <=> ADP + D-Fructose 1,6-bisphosphate (R00756, EC 2.7.1.11). Catalysed by 6-phosphofructokinase 1: 122297523, 122280076, 122300998, 122315807, 122316072, 122304412, 122319079, 122308566.
D-Fructose 1,6-bisphosphate <=> D-Glyceraldehyde 3-phosphate. D-Fructose 1,6-bisphosphate <=> Glycerone phosphate + D-Glyceraldehyde 3-phosphate (R01068, EC 4.1.2.13). Catalysed by fructose-bisphosphate aldolase, class I: 122310954, 122278758, 122314257, 122290037, 122275793.
D-Ribose 5-phosphate <=> 5-Phospho-alpha-D-ribose 1-diphosphate. ATP + D-Ribose 5-phosphate <=> AMP + 5-Phospho-alpha-D-ribose 1-diphosphate (R01049, EC 2.7.6.1). Catalysed by ribose-phosphate pyrophosphokinase: 122280469, 122288840, 122292047, 122294191.
D-Glyceraldehyde 3-phosphate => 3-Phospho-D-glycerate. D-Glyceraldehyde 3-phosphate + NADP+ + H2O <=> 3-Phospho-D-glycerate + NADPH + H+ (R01058, EC 1.2.1.9). Catalysed by glyceraldehyde-3-phosphate dehydrogenase (NADP+): 122296344, 122299530, 122317369.
D-Fructose 6-phosphate <=> D-Fructose 1,6-bisphosphate. Diphosphate + D-Fructose 6-phosphate <=> Orthophosphate + D-Fructose 1,6-bisphosphate (R00764, EC 2.7.1.90). Catalysed by diphosphate-dependent phosphofructokinase: 122277769, 122279264, 122316740, 122274226.
D-Fructose 1,6-bisphosphate => D-Fructose 6-phosphate. D-Fructose 1,6-bisphosphate + H2O <=> D-Fructose 6-phosphate + Orthophosphate (R00762, EC 3.1.3.11). Catalysed by fructose-1,6-bisphosphatase I: 122277733, 122310876, 122311264, 122299290.
alpha-D-Glucose 6-phosphate <=> beta-D-Fructose 6-phosphate (R02740, EC 5.3.1.9). Catalysed by glucose-6-phosphate isomerase: 122295435, 122315907.
D-Gluconic acid => 6-Phospho-D-gluconate. ATP + D-Gluconic acid <=> ADP + 6-Phospho-D-gluconate (R01737, EC 2.7.1.12). Catalysed by gluconokinase: 122309097.
D-Ribose <=> D-Ribose 5-phosphate. ATP + D-Ribose <=> ADP + D-Ribose 5-phosphate (R01051, EC 2.7.1.15). Catalysed by ribokinase: 122281439.
alpha-D-Ribose 1-phosphate <=> D-Ribose 5-phosphate (R01057, EC 5.4.2.2). Catalysed by phosphoglucomutase: 122303178, 122309175.
Deoxyribose <=> 2-Deoxy-D-ribose 5-phosphate. 2-Deoxy-D-ribose 5-phosphate + ADP <=> Deoxyribose + ATP (R02750, EC 2.7.1.15). Catalysed by ribokinase: 122281439.

Modules complete in this genome:
Pentose phosphate pathway (Pentose phosphate cycle) (M00004)
PRPP biosynthesis, ribose-5P => PRPP (M00005)
Pentose phosphate pathway, oxidative phase, glucose-6P => ribulose-5P (M00006)
Pentose phosphate pathway, non-oxidative phase, fructose-6P => ribose-5P (M00007)
